One subsystem of Gut microbiome atlas model msp_0727, a genome-scale metabolic model of unclassified Clostridiales 4 (metagenomic species pangenome msp_0727): 8 reactions.
The model file names no subsystems; reactions are grouped by the subsystem or pathway that their identifiers have in BiGG, VMH, KEGG or MetaCyc, so a group may be only a fragment of its pathway.

reaction | equation | compartment | EC | gene rule | PMID
Testosterone:NAD+ oxidoreductase | NADH + H+ + Androstenedione → NAD + Testosterone | cytosol | 1.1.1.51, 1.1.1.63, 1.1.1.239 | - | -
Estrone 3-sulfate sulfohydrolase | H2O + Estrone 3-sulfate → Sulfate + H+ + Estrone | cytosol | 3.1.6.1 | - | -
Estradiol-17beta:NAD+ 17-oxidoreductase | NADH + H+ + Estrone → NAD + Estradiol | cytosol | 1.1.1.51, 1.1.1.62 | - | -
Estradiol-17beta:NADP+ 17-oxidoreductase | NADPH + H+ + Estrone → NADP + Estradiol | cytosol | 1.1.1.51, 1.1.1.62 | - | -
Estriol:NAD+ 17-oxidoreductase | NADH + H+ + 16alpha-Hydroxyestrone → NAD + Estriol | cytosol | 1.1.1.62 | - | -
Estriol:NADP+ 17-oxidoreductase | NADP + Estriol ⇌ NADPH + H+ + 16alpha-Hydroxyestrone | cytosol | 1.1.1.62 | - | -
11beta,17beta-dihydroxy-4-androsten-3-one:NAD+ 17-oxidoreductase | NADH + H+ + 4-Androsten-11beta-ol-3,17-dione → NAD + 11beta-Hydroxytestosterone | cytosol | 1.1.1.62 | - | -
11beta,17beta-dihydroxy-4-androsten-3-one:NADP+ 17-oxidoreductase | NADP + 11beta-Hydroxytestosterone ⇌ NADPH + H+ + 4-Androsten-11beta-ol-3,17-dione | cytosol | 1.1.1.62 | - | -

Subsystem: Steroid hormone biosynthesis